Lipid IV(A) biosynthesis in Anabaenopsis elenkinii CCIBt3563

Class: Glycolipid biosynthesis. Proteins placed by automatic annotation (unreviewed entries).

Sub-pathway: lipid IV(A) from (3R)-3-hydroxytetradecanoyl-[acyl-carrier-protein] and UDP-N-acetyl-alpha-D-glucosamine
Step 1 of 6: acyl-[acyl-carrier-protein]--UDP-N-acetylglucosamine O-acyltransferase (EC 2.3.1.129). Genes: lpxA (IM676_06545, A0A7S6RFF7)
  a (3R)-hydroxyacyl-[ACP] + UDP-N-acetyl-alpha-D-glucosamine = a UDP-3-O-[(3R)-3-hydroxyacyl]-N-acetyl-alpha-D-glucosamine + holo-[ACP] [RHEA:67812]
Step 2 of 6: UDP-3-O-acyl-N-acetylglucosamine deacetylase (EC 3.5.1.108). Genes: lpxC (IM676_06555, A0A7S6RFL7)
  a UDP-3-O-[(3R)-3-hydroxyacyl]-N-acetyl-alpha-D-glucosamine + H2O = a UDP-3-O-[(3R)-3-hydroxyacyl]-alpha-D-glucosamine + acetate [RHEA:67816]
